Organism: Escherichia coli O83:H1 str. NRG 857C. Proteins placed by automatic annotation (unreviewed entries).

Other members. Genes: arnT (NRG857_11445, A0A0H3EJ82)

Pathway: 4-amino-4-deoxy-beta-L-arabinose-lipid A biosynthesis (lipopolysaccharide metabolism) in Escherichia coli O83:H1 str. NRG 857C.
